Biotin biosynthesis in Atlanticothrix silvestris CENA357

Class: Cofactor biosynthesis. Proteins placed by automatic annotation (unreviewed entries).

Sub-pathway: biotin from 7,8-diaminononanoate
Step 1 of 2: dethiobiotin synthase (EC 6.3.3.3). Genes: bioD (I8751_21150, A0A8J7HFP2)
  (7R,8S)-7,8-diammoniononanoate + CO2 + ATP = (4R,5S)-dethiobiotin + ADP + phosphate + 3 H(+) [RHEA:15805]
  (7R,8S)-8-amino-7-(carboxyamino)nonanoate + ATP = (4R,5S)-dethiobiotin + ADP + phosphate + H(+) [RHEA:63684]
Step 2 of 2: biotin synthase (EC 2.8.1.6). Genes: bioB (I8751_21330, A0A8J7HHL7)
  (4R,5S)-dethiobiotin + (sulfur carrier)-SH + 2 reduced [2Fe-2S]-[ferredoxin] + 2 S-adenosyl-L-methionine = (sulfur carrier)-H + biotin + 2 5'-deoxyadenosine + 2 L-methionine + 2 oxidized [2Fe-2S]-[ferredoxin] [RHEA:22060]

Not placed at a step:
Member: 8-amino-7-oxononanoate synthase (EC 2.3.1.47). Genes: bioF (I8751_15310, A0A8J7HIW5)
  6-carboxyhexanoyl-[ACP] + L-alanine + H(+) = (8S)-8-amino-7-oxononanoate + holo-[ACP] + CO2 [RHEA:42288]
Member: 8-amino-7-oxononanoate carboxylating dehydrogenase (EC 2.6.1.121). Genes: bioU (I8751_16420, A0A8J7L6A7)
  (8S)-8-amino-7-oxononanoate + L-lysyl-[protein] + CO2 = (7R,8S)-8-amino-7-(carboxyamino)nonanoate + (S)-2-amino-6-oxohexanoyl-[protein] + 2 H(+) [RHEA:63660]
  N(6)-[(2S,3R)-2-amino-8-carboxyoctan-3-yl]-L-lysyl-[protein] + CO2 + NAD(+) + H2O = (7R,8S)-8-amino-7-(carboxyamino)nonanoate + (S)-2-amino-6-oxohexanoyl-[protein] + NADH + 3 H(+) [RHEA:63676]
  N(6)-[(2S,3R)-2-amino-8-carboxyoctan-3-yl]-L-lysyl-[protein] + CO2 + NADP(+) + H2O = (7R,8S)-8-amino-7-(carboxyamino)nonanoate + (S)-2-amino-6-oxohexanoyl-[protein] + NADPH + 3 H(+) [RHEA:63668]
  (8S)-8-amino-7-oxononanoate + L-lysyl-[protein] + NADPH + H(+) = N(6)-[(2S,3R)-2-amino-8-carboxyoctan-3-yl]-L-lysyl-[protein] + NADP(+) + H2O [RHEA:63664]
  (8S)-8-amino-7-oxononanoate + L-lysyl-[protein] + NADH + H(+) = N(6)-[(2S,3R)-2-amino-8-carboxyoctan-3-yl]-L-lysyl-[protein] + NAD(+) + H2O [RHEA:63672]
